Organism: Neisseria dentiae. Proteins placed by automatic annotation (unreviewed entries).

Sub-pathway: CTP from cytidine
Step 1 of 3: uridine/cytidine kinase (EC 2.7.1.48). Genes: udk (BWD09_06205, A0A1X3DAU7)
  uridine + ATP = UMP + ADP + H(+) [RHEA:16825]
  cytidine + ATP = CMP + ADP + H(+) [RHEA:24674]

Pathway: CTP biosynthesis via salvage pathway (pyrimidine metabolism) in Neisseria dentiae.
